One subsystem of Gut microbiome atlas model msp_0533, a genome-scale metabolic model of unclassified Roseburia (metagenomic species pangenome msp_0533): 13 reactions.
The model file names no subsystems; reactions are grouped by the subsystem or pathway that their identifiers have in BiGG, VMH, KEGG or MetaCyc, so a group may be only a fragment of its pathway.

reaction | equation | compartment | EC | gene rule | PMID
2-Acetolactate pyruvate-lyase (carboxylating) | 2 Pyruvate + H+ => CO2 + ALCTT | cytosol | 2.2.1.6, 4.1.3.18 | - | -
2,3-Dihydroxy-3-methylbutanoate:NADP+ oxidoreductase (isomerizing) | NADPH + H+ + ALCTT => NADP + 2,3-Dihydroxy-isovalerate | cytosol | 1.1.1.86 | - | -
2,3-Dihydroxy-3-methylbutanoate hydro-lyase | 2,3-Dihydroxy-isovalerate => H2O + 3-Methyl-2-oxobutanoate | cytosol | 4.2.1.9 | - | -
5,10-Methylenetetrahydrofolate:3-methyl-2-oxobutanoate | H2O + 3-Methyl-2-oxobutanoate + 5-10-Methylenetetrahydrofolate <=> Tetrahydrofolate + 2-Dehydropantoate | cytosol | 2.1.2.11 | - | -
(R)-Pantoate:NADP+ 2-oxidoreductase | NADPH + H+ + 2-Dehydropantoate => NADP + Pantoate | cytosol | 1.1.1.169 | - | -
ATP:pantothenate 4'-phosphotransferase | ATP + Pantetheine => ADP + Phosphopantetheine | cytosol | 2.7.1.33, 2.7.1.34 | - | -
ATP:pantetheine-4'-phosphate adenylyltransferase | ATP + Phosphopantetheine <=> PPi + Dephospho-CoA | cytosol | 2.7.7.3 | - | -
ATP:dephospho-CoA 3'-phosphotransferase | ATP + Dephospho-CoA => ADP + CoA | cytosol | 2.7.1.24 | - | -
ATP:pantothenate 4'-phosphotransferase | ATP + N-Pantothenoylcysteine <=> ADP + (R)-4'-Phosphopantothenoyl-L-cysteine | cytosol | 2.7.1.33 | - | -
N-[(R)-4'-Phosphopantothenoyl]-L-cysteine carboxy-lyase | H+ + (R)-4'-Phosphopantothenoyl-L-cysteine => CO2 + Phosphopantetheine | cytosol | 4.1.1.36 | - | -
CoA:apo-[acyl-carrier-protein] pantetheinephosphotransferase | CoA + apo-ACP => Adenosine 3-5-bisphosphate + ACP | cytosol | 2.7.8.7 | - | -
ATP:pantothenate 4'-phosphotransferase | ATP + PAN => ADP + 4-phosphopantothenate | cytosol | 2.7.1.33 | - | -
phosphopantothenate-cysteine ligase | CTP + L-Cysteine + 4-phosphopantothenate => PPi + CMP + (R)-4'-Phosphopantothenoyl-L-cysteine | cytosol | 6.3.2.5 | - | -

Subsystem: Pantothenate and CoA biosynthesis